Organism: Phyllostachys edulis
Source: MosobambooCyc enzyme list, placed on PMN pathways by enzyme name (computationally predicted pathway/genome database)

Reactions in order:
1. glyoxylate + L-alanine <=> glycine + pyruvate (EC 2.6.1.44)
   enzyme: serine--pyruvate aminotransferase, encoded by PH02Gene26497, PH02Gene27876, PH02Gene05511, PH02Gene46818, PH02Gene23034, PH02Gene47370, PH02Gene15419, PH02Gene15424, PH02Gene07525, PH02Gene45921, PH02Gene34285

Genes (11): PH02Gene26497, PH02Gene27876, PH02Gene05511, PH02Gene46818, PH02Gene23034, PH02Gene47370, PH02Gene15419, PH02Gene15424, PH02Gene07525, PH02Gene45921, PH02Gene34285

Pathway name: glycine biosynthesis III

Identifier: GLYSYN-ALA-PWY
Pathway class: Glycine Biosynthesis
Evidence in the reference record: computational

Summary (from the reference record of this pathway):
General Background

Saccharomyces cerevisiae can biosynthesize glycine via three different pathways.

When the cells are grown with glucose as the carbon source, two alternative pathways operate. In one pathway L-threonine aldolase, encoded by GLY1, produces glycine from L-threonine (which is produced from the glycolytic intermediate oxaloacetate) (see glycine biosynthesis IV). In the other pathway glycine is formed from L-serine (a product of 3-phospho-D-glycerate, another glycolytic intermediate) via two serine hydroxymethyltransferases - a cytosolic enzyme (SHMT2) and a mitochondrial enzyme (SHMT1) (see glycine biosynthesis I). The two isoforms are reported to work in opposite directions, depending on the culture conditions [PMID 9398220].

When the cells are grown with a non-fermentable carbon source, such as ethanol and acetate, glycine is produced from glyoxylate, a product of the glyoxylate cycle, by the enzyme alanine--glyoxylate aminotransferase 1 (see glycine biosynthesis III).

About This Pathway

alanine--glyoxylate aminotransferase 1 is one of three different enzymes used for glycine synthesis in Saccharomyces cerevisiae. This enzyme is active only during growth on non-fermentable carbon sources, and enables Saccharomyces cerevisiae to grow on ethanol as sole carbon source, by alleviating the need for glycolytic intermediates as the precursors for glycine [PMID 14745783].

Alanine--glyoxylate transaminase is widely distributed, and has been documented in archaea, bacteria and eukaryota.
